Organism: Streptomyces formicae. Proteins placed by automatic annotation (unreviewed entries).

Sub-pathway: (R)-pantoate from 3-methyl-2-oxobutanoate
Step 1 of 2: 3-methyl-2-oxobutanoate hydroxymethyltransferase (EC 2.1.2.11). Genes: panB (KY5_2254, A0A291Q6P2)
  (6R)-5,10-methylene-5,6,7,8-tetrahydrofolate + 3-methyl-2-oxobutanoate + H2O = 2-dehydropantoate + (6S)-5,6,7,8-tetrahydrofolate [RHEA:11824]

Sub-pathway: beta-alanine from L-aspartate
Step 1 of 1: aspartate 1-decarboxylase (EC 4.1.1.11). Genes: panD (KY5_7359, A0A291QLG9)
  L-aspartate + H(+) = beta-alanine + CO2 [RHEA:19497]

Sub-pathway: (R)-pantothenate from (R)-pantoate and beta-alanine
Step 1 of 1: pantoate--beta-alanine ligase (AMP-forming) (EC 6.3.2.1). Genes: panC (KY5_4477, A0A291QDH1)
  (R)-pantoate + beta-alanine + ATP = (R)-pantothenate + AMP + diphosphate + H(+) [RHEA:10912]

Pathway: (R)-pantothenate biosynthesis (cofactor biosynthesis) in Streptomyces formicae.
